GMP biosynthesis in Salegentibacter salegens

Class: Purine metabolism. Proteins placed by automatic annotation (unreviewed entries).

Sub-pathway: GMP from XMP (L-Gln route)
Step 1 of 1: GMP synthase (glutamine-hydrolyzing) (EC 6.3.5.2). Genes: guaA (SAMN05878281_1218, A0A1M7K2I9)
  XMP + L-glutamine + ATP + H2O = GMP + L-glutamate + AMP + diphosphate + 2 H(+) [RHEA:11680]
